LPS lipid A biosynthesis in Rathayibacter oskolensis

Class: Bacterial outer membrane biogenesis. Proteins placed by automatic annotation (unreviewed entries).

Member: UDP-N-acetylglucosamine diphosphorylase (EC 2.7.7.23); glucosamine-1-phosphate N-acetyltransferase (EC 2.3.1.157). Genes: glmU (SAMN06295885_2765, A0A1X7P6C2)
  N-acetyl-alpha-D-glucosamine 1-phosphate + UTP + H(+) = UDP-N-acetyl-alpha-D-glucosamine + diphosphate [RHEA:13509]
  alpha-D-glucosamine 1-phosphate + acetyl-CoA = N-acetyl-alpha-D-glucosamine 1-phosphate + CoA + H(+) [RHEA:13725]
